S-adenosyl-L-methionine biosynthesis in Sphingopyxis italica

Class: Amino-acid biosynthesis. Proteins placed by automatic annotation (unreviewed entries).

Sub-pathway: S-adenosyl-L-methionine from L-methionine
Step 1 of 1: methionine adenosyltransferase (EC 2.5.1.6). Genes: metK (GGR90_000602, A0A7X5XNR7)
  L-methionine + ATP + H2O = S-adenosyl-L-methionine + phosphate + diphosphate [RHEA:21080]
